A KEGG organism pathway
Organism: Pseudomonas taiwanensis (Prokaryotes > Bacteria > other Gammaproteobacteria > Pseudomonas)
Derived from the reference map by orthology, which does not show that the pathway is active here.

[Reaction sequence 1]
1) Phosphoenolpyruvate + D-Erythrose 4-phosphate => 2-Dehydro-3-deoxy-D-arabino-heptonate 7-phosphate. Phosphoenolpyruvate + D-Erythrose 4-phosphate + H2O <=> 2-Dehydro-3-deoxy-D-arabino-heptonate 7-phosphate + Orthophosphate (R01826, EC 2.5.1.54). Catalysed by 3-deoxy-7-phosphoheptulonate synthase: ICN73_20295, ICN73_13575, ICN73_15705.
2) 2-Dehydro-3-deoxy-D-arabino-heptonate 7-phosphate => 3-Dehydroquinate. 2-Dehydro-3-deoxy-D-arabino-heptonate 7-phosphate <=> 3-Dehydroquinate + Orthophosphate (R03083, EC 4.2.3.4). Catalysed by 3-dehydroquinate synthase: aroB (ICN73_08270).
3) 3-Dehydroquinate <=> 3-Dehydroshikimate. 3-Dehydroquinate <=> 3-Dehydroshikimate + H2O (R03084, EC 4.2.1.10). Catalysed by 3-dehydroquinate dehydratase II: aroQ (ICN73_20520), aroQ (ICN73_03660), aroQ (ICN73_16110).
4) 3-Dehydroshikimate <=> Shikimate. Shikimate + NADP+ <=> 3-Dehydroshikimate + NADPH + H+ (R02413, EC 1.1.1.25). Catalysed by shikimate dehydrogenase: aroE (ICN73_20525), aroE (ICN73_06265).
5) Shikimate => Shikimate 3-phosphate. ATP + Shikimate <=> ADP + Shikimate 3-phosphate (R02412, EC 2.7.1.71). Catalysed by shikimate kinase: aroK (ICN73_08265).
6) Shikimate 3-phosphate <=> 5-O-(1-Carboxyvinyl)-3-phosphoshikimate. Phosphoenolpyruvate + Shikimate 3-phosphate <=> Orthophosphate + 5-O-(1-Carboxyvinyl)-3-phosphoshikimate (R03460, EC 2.5.1.19). Catalysed by cyclohexadieny/prephenate dehydrogenase / 3-phosphoshikimate 1-carboxyvinyltransferase: ICN73_13100.
7) 5-O-(1-Carboxyvinyl)-3-phosphoshikimate => Chorismate. 5-O-(1-Carboxyvinyl)-3-phosphoshikimate <=> Chorismate + Orthophosphate (R01714, EC 4.2.3.5). Catalysed by chorismate synthase: aroC (ICN73_13400).

[Reaction sequence 2]
1) Chorismate => Anthranilate. Chorismate + Ammonia <=> Anthranilate + Pyruvate + H2O (R00985, EC 4.1.3.27). Catalysed by anthranilate synthase component I: ICN73_04425; anthranilate synthase component II: ICN73_04415. Alternatively: Chorismate + L-Glutamine <=> Anthranilate + Pyruvate + L-Glutamate (R00986, EC 4.1.3.27). Catalysed by anthranilate synthase component I: ICN73_04425; anthranilate synthase component II: ICN73_04415.
2) Anthranilate <=> N-(5-Phospho-D-ribosyl)anthranilate. N-(5-Phospho-D-ribosyl)anthranilate + Diphosphate <=> Anthranilate + 5-Phospho-alpha-D-ribose 1-diphosphate (R01073, EC 2.4.2.18). Catalysed by anthranilate phosphoribosyltransferase: trpD (ICN73_04410).
3) N-(5-Phospho-D-ribosyl)anthranilate <=> 1-(2-Carboxyphenylamino)-1-deoxy-D-ribulose 5-phosphate (R03509, EC 5.3.1.24). Catalysed by phosphoribosylanthranilate isomerase: ICN73_14045.
4) 1-(2-Carboxyphenylamino)-1-deoxy-D-ribulose 5-phosphate <=> Indoleglycerol phosphate. 1-(2-Carboxyphenylamino)-1-deoxy-D-ribulose 5-phosphate <=> Indoleglycerol phosphate + CO2 + H2O (R03508, EC 4.1.1.48). Catalysed by indole-3-glycerol phosphate synthase: trpC (ICN73_04405).
5) Indoleglycerol phosphate <=> L-Tryptophan. L-Serine + Indoleglycerol phosphate <=> L-Tryptophan + D-Glyceraldehyde 3-phosphate + H2O (R02722, EC 4.2.1.20). Catalysed by tryptophan synthase alpha chain: ICN73_06230; tryptophan synthase beta chain: trpB (ICN73_06225).

[Reaction sequence 3]
1) Chorismate <=> Prephenate (R01715, EC 5.4.99.5). Catalysed by chorismate mutase: aroQ (ICN73_08490); chorismate mutase / prephenate dehydratase: pheA (ICN73_13095).
2) Prephenate => Phenylpyruvate. Prephenate <=> Phenylpyruvate + H2O + CO2 (R01373, EC 4.2.1.51). Catalysed by chorismate mutase / prephenate dehydratase: pheA.
3) Phenylpyruvate <=> L-Phenylalanine. L-Phenylalanine + 2-Oxoglutarate <=> Phenylpyruvate + L-Glutamate (R00694, EC 2.6.1.57, 2.6.1.9). Catalysed by histidinol-phosphate aminotransferase: ICN73_01555; aromatic-amino-acid transaminase: ICN73_18005, ICN73_13915.

[Reaction sequence 4]
1) Chorismate <=> Prephenate. Reaction R01715 (aroQ, pheA), as in step 1 of reaction sequence 3.
2) Prephenate => L-Arogenate. Oxaloacetate + L-Arogenate <=> L-Aspartate + Prephenate (R01731, EC 2.6.1.57). Catalysed by aromatic-amino-acid transaminase: ICN73_18005, ICN73_13915.
3) L-Arogenate => L-Tyrosine. L-Arogenate + NAD+ <=> L-Tyrosine + CO2 + NADH + H+ (R00732, EC 1.3.1.43). Catalysed by cyclohexadieny/prephenate dehydrogenase / 3-phosphoshikimate 1-carboxyvinyltransferase: ICN73_13100.

[Reaction sequence 5]
1) Chorismate <=> Prephenate. Reaction R01715 (aroQ, pheA), as in step 1 of reaction sequence 3.
2) Prephenate <=> 3-(4-Hydroxyphenyl)pyruvate. Prephenate + NAD+ <=> 3-(4-Hydroxyphenyl)pyruvate + CO2 + NADH + H+ (R01728, EC 1.3.1.12). Catalysed by cyclohexadieny/prephenate dehydrogenase / 3-phosphoshikimate 1-carboxyvinyltransferase: ICN73_13100.
3) 3-(4-Hydroxyphenyl)pyruvate <=> L-Tyrosine. L-Tyrosine + 2-Oxoglutarate <=> 3-(4-Hydroxyphenyl)pyruvate + L-Glutamate (R00734, EC 2.6.1.57, 2.6.1.9). Catalysed by histidinol-phosphate aminotransferase: ICN73_01555; aromatic-amino-acid transaminase: ICN73_18005, ICN73_13915.

[Further reactions]
  L-Arogenate => L-Phenylalanine. L-Arogenate <=> L-Phenylalanine + H2O + CO2 (R00691, EC 4.2.1.51). Catalysed by chorismate mutase / prephenate dehydratase: pheA.
  3-Dehydroshikimate => 3,4-Dihydroxybenzoate. 3-Dehydroshikimate <=> 3,4-Dihydroxybenzoate + H2O (R01627, EC 4.2.1.118). Catalysed by 3-dehydroshikimate dehydratase: ICN73_17405.
  Shikimate <=> 3-Dehydroshikimate. Shikimate + PQQ <=> 3-Dehydroshikimate + PQQH2 (R02415, EC 1.1.5.8). Catalysed by quinate dehydrogenase (quinone): ICN73_18120.
  Shikimate <=> 3-Dehydroshikimate. Shikimate + NAD+ <=> 3-Dehydroshikimate + NADH + H+ (R06847, EC 1.1.1.24). Catalysed by quinate/shikimate dehydrogenase (NAD+): ICN73_16105.
  Indoleglycerol phosphate <=> Indole. Indoleglycerol phosphate <=> Indole + D-Glyceraldehyde 3-phosphate (R02340, EC 4.2.1.20). Catalysed by tryptophan synthase alpha chain: ICN73_06230; tryptophan synthase beta chain: trpB.
  Indole => L-Tryptophan. L-Serine + Indole <=> L-Tryptophan + H2O (R00674, EC 4.2.1.20). Catalysed by tryptophan synthase alpha chain: ICN73_06230; tryptophan synthase beta chain: trpB.
  L-Phenylalanine => L-Tyrosine. Tetrahydrobiopterin + L-Phenylalanine + Oxygen <=> Dihydrobiopterin + L-Tyrosine + H2O (R01795, EC 1.14.16.1). Catalysed by phenylalanine-4-hydroxylase: ICN73_25635.
  Quinate <=> 3-Dehydroquinate. Quinate + NAD+ <=> 3-Dehydroquinate + NADH + H+ (R01872, EC 1.1.1.24). Catalysed by quinate/shikimate dehydrogenase (NAD+): ICN73_16105.
  Quinate <=> 3-Dehydroquinate. Quinate + PQQ <=> PQQH2 + 3-Dehydroquinate (R01873, EC 1.1.5.8). Catalysed by quinate dehydrogenase (quinone): ICN73_18120.

Name of this pathway: Phenylalanine, tyrosine and tryptophan biosynthesis - Pseudomonas taiwanensis
KEGG pathway ptai00400
Class: Metabolism > Amino acid metabolism

[Modules complete in this genome]
  Shikimate pathway, phosphoenolpyruvate + erythrose-4P => chorismate (M00022)
  Tryptophan biosynthesis, chorismate => tryptophan (M00023)
  Phenylalanine biosynthesis, chorismate => phenylpyruvate => phenylalanine (M00024)
  Tyrosine biosynthesis, chorismate => arogenate => tyrosine (M00040)
